Pathway: Streptomycin biosynthesis - Luteolibacter ambystomatis
KEGG pathway lamb00521
Organism: Luteolibacter ambystomatis (Prokaryotes > Bacteria > Verrucomicrobiota > Luteolibacter)
Projected from a reference pathway through KEGG orthologs, so not all of it need apply to this organism.
Class: Metabolism > Biosynthesis of other secondary metabolites

[dTDP-L-Rha biosynthesis, Glc-1P => dTDP-L-Rha (module M00793, partly present)]
(1) D-Glucose 1-phosphate => dTDP-glucose. Reaction R02328. No gene is listed for this step.
(2) dTDP-glucose => dTDP-4-oxo-6-deoxy-D-glucose. dTDP-glucose <=> dTDP-4-oxo-6-deoxy-D-glucose + H2O (R06513, EC 4.2.1.46). Catalysed by dTDP-glucose 4,6-dehydratase: rfbB (KBB96_14235), KBB96_15430.
(3) dTDP-4-oxo-6-deoxy-D-glucose <=> dTDP-4-dehydro-beta-L-rhamnose (R06514, EC 5.1.3.13). Catalysed by dTDP-4-dehydrorhamnose 3,5-epimerase: KBB96_15315.
(4) dTDP-4-dehydro-beta-L-rhamnose => dTDP-L-rhamnose. dTDP-L-rhamnose + NADP+ <=> dTDP-4-dehydro-beta-L-rhamnose + NADPH + H+ (R02777, EC 1.1.1.133). Catalysed by dTDP-4-dehydrorhamnose reductase: KBB96_14230.

[Further reactions]
  D-Glucose 1-phosphate <=> D-Glucose 6-phosphate (R08639, EC 5.4.2.2). Catalysed by phosphoglucomutase: KBB96_05465.
  1D-myo-Inositol 3-phosphate => myo-Inositol. 1D-myo-Inositol 3-phosphate + H2O <=> myo-Inositol + Orthophosphate (R01187, EC 3.1.3.25). Catalysed by myo-inositol-1(or 4)-monophosphatase: KBB96_19220.
  D-Glucose => D-Glucose 6-phosphate. ATP + D-Glucose <=> ADP + D-Glucose 6-phosphate (R00299, EC 2.7.1.2). Catalysed by glucokinase: KBB96_17805.
